Flagellar assembly - Limnobacter profundi
KEGG pathway limn02040
Organism: Limnobacter profundi (Prokaryotes > Bacteria > Betaproteobacteria > Limnobacter)
Derived from the reference map by orthology, which does not show that the pathway is active here.
Class: Cellular Processes > Cell motility

Genes
- HKT17_04760: flagellar hook-basal body complex protein FliE [K02408]
- fliF (HKT17_04755): flagellar M-ring protein FliF [K02409]
- fliG (HKT17_04750): flagellar motor switch protein FliG [K02410]
- HKT17_04745: hypothetical protein [K02411]
- fliI (HKT17_04740): flagellar protein export ATPase FliI [K02412; EC 7.4.2.8]
- fliJ (HKT17_04735): flagellar export protein FliJ [K02413]
- HKT17_04730: hypothetical protein [K02414]
- HKT17_04725: flagellar basal body-associated protein FliL [K02415]
- fliM (HKT17_04720): flagellar motor switch protein FliM [K02416]
- fliN (HKT17_04715): flagellar motor switch protein FliN [K02417]
- fliO (HKT17_04710): flagellar biosynthetic protein FliO [K02418]
- fliP (HKT17_04705): flagellar type III secretion system pore protein FliP [K02419]
- fliQ (HKT17_04700): flagellar biosynthesis protein FliQ [K02420]
- fliR (HKT17_04695): flagellar biosynthetic protein FliR [K02421]
- flhA (HKT17_04880): flagellar biosynthesis protein FlhA [K02400]
- flhB (HKT17_04875): flagellar biosynthesis protein FlhB [K02401]
- flgA (HKT17_04920): flagellar basal body P-ring formation protein FlgA [K02386]
- flgB (HKT17_04925): flagellar basal body rod protein FlgB [K02387]
- flgC (HKT17_04930): flagellar basal body rod protein FlgC [K02388]
- HKT17_04935: flagellar hook assembly protein FlgD [K02389]
- HKT17_04940: flagellar hook protein FlgE [K02390]
- flgF (HKT17_04945): flagellar basal-body rod protein FlgF [K02391]
- flgG (HKT17_04950): flagellar basal-body rod protein FlgG [K02392]
- HKT17_04955: flagellar basal body L-ring protein FlgH [K02393]
- HKT17_04960: flagellar basal body P-ring protein FlgI [K02394]
- HKT17_04965: hypothetical protein [K02395]
- flgK (HKT17_04970): flagellar hook-associated protein FlgK [K02396]
- flgL (HKT17_04975): flagellar hook-associated protein FlgL [K02397]
- HKT17_04455: flagellin FliC [K02406]
- HKT17_04805: flagellin FliC [K02406]
- HKT17_04810: flagellin FliC [K02406]
- HKT17_04815: flagellin FliC [K02406]
- HKT17_04820: flagellin FliC [K02406]
- fliD (HKT17_04795): flagellar filament capping protein FliD [K02407]
- fliS (HKT17_04790): flagellar export chaperone FliS [K02422]
- HKT17_04785: flagellar protein FliT [K02423]
- motA (HKT17_04835): flagellar motor stator protein MotA [K02556]
- motB (HKT17_04840): flagellar motor protein MotB [K02557]
- flgM (HKT17_04915): flagellar biosynthesis anti-sigma factor FlgM [K02398]
- flgM (HKT17_12370): flagellar biosynthesis anti-sigma factor FlgM [K02398]
- HKT17_04910: flagellar protein FlgN [K02399]
- rpoD (HKT17_12400): RNA polymerase sigma factor RpoD [K03086]
- flhD (HKT17_04825): flagellar transcriptional regulator FlhD [K02403]
- flhD (HKT17_07045): flagellar transcriptional regulator FlhD [K02403]
- flhC (HKT17_04830): flagellar transcriptional regulator FlhC [K02402]
- flhC (HKT17_07040): flagellar transcriptional regulator FlhC [K02402]
- HKT17_13685: RNA polymerase factor sigma-54 [K03092]
- HKT17_04895: RNA polymerase sigma factor FliA [K02405]
